# Basal transcription factors - Brassica napus (rape)
KEGG pathway bna03022
Organism: Brassica napus (rape) (Eukaryotes > Plants > Eudicots > Mustard family)
The steps and any description are KEGG's general ones. This genome's genes are matched to them by orthology.
Class: Genetic Information Processing > Transcription

Genes
- 106353904: cyclin-dependent kinase D-2 [K02202; EC 2.7.11.22, 2.7.11.23]
- 106357243: cyclin-dependent kinase D-1 [K02202; EC 2.7.11.22, 2.7.11.23]
- 106362018: cyclin-dependent kinase D-3 [K02202; EC 2.7.11.22, 2.7.11.23]
- 106369042: cyclin-dependent kinase D-3 [K02202; EC 2.7.11.22, 2.7.11.23]
- 106387649: cyclin-dependent kinase D-3 [K02202; EC 2.7.11.22, 2.7.11.23]
- 106405110: cyclin-dependent kinase D-1-like [K02202; EC 2.7.11.22, 2.7.11.23]
- 106405783: cyclin-dependent kinase D-2 [K02202; EC 2.7.11.22, 2.7.11.23]
- 125591267: cyclin-dependent kinase D-3 [K02202; EC 2.7.11.22, 2.7.11.23]
- 106360359: TATA-box-binding protein 2 [K03120]
- 106361251: TATA-box-binding protein 2 [K03120]
- 106378394: TATA-box-binding protein 1 [K03120]
- 106379238: TATA-box-binding protein 1 [K03120]
- 106402668: TATA-box-binding protein 2 [K03120]
- 106426338: TATA-box-binding protein 1-like [K03120]
- 106440595: TATA-box-binding protein 1 [K03120]
- 106442964: TATA-box-binding protein 1-like [K03120]
- 106452274: TATA-box-binding protein 1 [K03120]
- 125577229: TATA-box-binding protein 2-like [K03120]
- 125581501: TATA-box-binding protein 1-like [K03120]
- 125594698: TATA-box-binding protein 2-like [K03120]
- 125609463: TATA-box-binding protein 2 [K03120]
- 106362246: transcription initiation factor IIA large subunit-like [K03122]
- 106397698: transcription initiation factor IIA large subunit [K03122]
- 106407694: transcription initiation factor IIA subunit 1 [K03122]
- 106420187: transcription initiation factor IIA large subunit [K03122]
- 106420381: transcription initiation factor IIA subunit 1 [K03122]
- 106433297: transcription initiation factor IIA subunit 1 isoform X1 [K03122]
- 111206855: transcription initiation factor IIA large subunit-like [K03122]
- 111209112: transcription initiation factor IIA large subunit-like [K03122]
- 106348930: transcription initiation factor IIA subunit 2-like [K03123]
- 106394423: transcription initiation factor IIA subunit 2 [K03123]
- 106427363: transcription initiation factor IIA subunit 2-like [K03123]
- 106427801: transcription initiation factor IIA subunit 2-like [K03123]
- 106442013: transcription initiation factor IIA subunit 2 [K03123]
- 106444604: transcription initiation factor IIA subunit 2-like [K03123]
- 106347416: plant-specific TFIIB-related protein 2-like [K03124]
- 106352335: plant-specific TFIIB-related protein 2-like [K03124]
- 106352803: transcription initiation factor IIB-1 [K03124]
- 106364310: plant-specific TFIIB-related protein 2-like [K03124]
- 106370138: plant-specific TFIIB-related protein 2 [K03124]
- 106380366: plant-specific TFIIB-related protein 2 [K03124]
- 106389092: transcription initiation factor IIB-2 [K03124]
- 106400511: plant-specific TFIIB-related protein 2-like [K03124]
- 106409862: plant-specific TFIIB-related protein 2-like [K03124]
- 106410760: plant-specific TFIIB-related protein 1 [K03124]
- 106437982: transcription initiation factor IIB-1 [K03124]
- 106439245: transcription initiation factor IIB-2 [K03124]
- 106449146: transcription initiation factor IIB-1 isoform X2 [K03124]
- 106450660: transcription initiation factor IIB-1 [K03124]
- BNAA03G53510D (106451971): plant-specific TFIIB-related protein 1 [K03124]
- 111205161: transcription initiation factor IIB-like [K03124]
- 125585421: transcription initiation factor IIB-1-like [K03124]
- 106418916: transcription initiation factor TFIID subunit 1 isoform X1 [K03125; EC 2.3.1.48, 2.7.11.1]
- 106421544: transcription initiation factor TFIID subunit 1-like [K03125; EC 2.3.1.48, 2.7.11.1]
- 106421599: transcription initiation factor TFIID subunit 1-like isoform X1 [K03125; EC 2.3.1.48, 2.7.11.1]
- 106433033: transcription initiation factor TFIID subunit 1 [K03125; EC 2.3.1.48, 2.7.11.1]
- 125577165: transcription initiation factor TFIID subunit 1-like [K03125; EC 2.3.1.48, 2.7.11.1]
- 106346867: transcription initiation factor TFIID subunit 12b [K03126]
- 106410271: transcription initiation factor TFIID subunit 12 [K03126]
- 106430279: LOW QUALITY PROTEIN: transcription initiation factor TFIID subunit 12b [K03126]
- 106447254: transcription initiation factor TFIID subunit 12b-like [K03126]
- 125574961: transcription initiation factor TFIID subunit 12b-like [K03126]
- 125587921: transcription initiation factor TFIID subunit 12-like [K03126]
- 106386154: transcription initiation factor TFIID subunit 13 isoform X1 [K03127]
- 106399399: transcription initiation factor TFIID subunit 13 [K03127]
- 106401839: transcription initiation factor TFIID subunit 13 [K03127]
- 106422944: transcription initiation factor TFIID subunit 13-like [K03127]
- 106354316: transcription initiation factor TFIID subunit 2 isoform X1 [K03128]
- 111207081: transcription initiation factor TFIID subunit 2-like isoform X1 [K03128]
- 106349546: transcription initiation factor TFIID subunit 4b isoform X1 [K03129]
- 106358027: transcription initiation factor TFIID subunit 4 isoform X1 [K03129]
- 106358409: transcription initiation factor TFIID subunit 4b [K03129]
- 106371586: transcription initiation factor TFIID subunit 4b isoform X1 [K03129]
- 106410203: transcription initiation factor TFIID subunit 4b-like isoform X2 [K03129]
- 111211405: transcription initiation factor TFIID subunit 4-like isoform X1 [K03129]
- 106365904: transcription initiation factor TFIID subunit 5 [K03130]
- 106365993: transcription initiation factor TFIID subunit 5 [K03130]
- 106382625: transcription initiation factor TFIID subunit 5 isoform X1 [K03130]
- 106404002: transcription initiation factor TFIID subunit 5-like [K03130]
- 106370969: transcription initiation factor TFIID subunit 6 [K03131]
- 106400898: transcription initiation factor TFIID subunit 6 [K03131]
- 111199881: transcription initiation factor TFIID subunit 6-like [K03131]
- 106350974: transcription initiation factor TFIID subunit 7-like isoform X1 [K03132]
- 106404518: transcription initiation factor TFIID subunit 7 [K03132]
- 106407357: transcription initiation factor TFIID subunit 7 [K03132]
- 125601103: LOW QUALITY PROTEIN: transcription initiation factor TFIID subunit 7-like [K03132]
- 125601968: transcription initiation factor TFIID subunit 7-like [K03132]
- 125609470: transcription initiation factor TFIID subunit 7-like [K03132]
- 106377330: transcription initiation factor TFIID subunit 9 [K03133]
- 106431665: transcription initiation factor TFIID subunit 9 [K03133]
- 106434659: transcription initiation factor TFIID subunit 9 [K03133]
- 106373171: transcription initiation factor TFIID subunit 10-like [K03134]
- 106375403: transcription initiation factor TFIID subunit 10 isoform X1 [K03134]
- 106390020: transcription initiation factor TFIID subunit 10 [K03134]
- 106424208: transcription initiation factor TFIID subunit 10-like [K03134]
- 106359626: transcription initiation factor TFIID subunit 11-like [K03135]
- 106362636: transcription initiation factor TFIID subunit 11-like [K03135]
- 106376468: transcription initiation factor TFIID subunit 11-like [K03135]
- 125580957: transcription initiation factor TFIID subunit 11-like [K03135]
- 106373901: uncharacterized protein LOC106373901 [K03136]
- 106401814: transcription factor efuD isoform X1 [K03136]
- 106423057: transcription factor efuD-like [K03136]
- 106433673: transcription initiation factor IIE subunit alpha isoform X1 [K03136]
- 106373327: general transcription factor IIE subunit 2-like [K03137]
- 106375153: general transcription factor IIE subunit 2 [K03137]
- 106396961: transcription initiation factor IIE subunit beta-like [K03137]
- 106401615: transcription initiation factor IIE subunit beta [K03137]
- 106364104: transcription initiation factor IIF subunit alpha [K03138]
- 106381585: transcription initiation factor IIF subunit alpha [K03138]
- 106436280: transcription initiation factor IIF subunit alpha-like isoform X1 [K03138]
- 106438770: transcription initiation factor IIF subunit alpha-like isoform X1 [K03138]
- 106349908: transcription initiation factor IIF subunit beta [K03139; EC 5.6.2.-]
- 106353538: general transcription factor IIF subunit 2 [K03139; EC 5.6.2.-]
- 106364881: transcription initiation factor IIF subunit beta [K03139; EC 5.6.2.-]
- 106377133: transcription initiation factor IIF subunit beta-like [K03139; EC 5.6.2.-]
- 106397274: transcription initiation factor IIF subunit beta [K03139; EC 5.6.2.-]
- 106408331: general transcription factor IIF subunit 2-like isoform X2 [K03139; EC 5.6.2.-]
- 106413538: transcription initiation factor IIF subunit beta [K03139; EC 5.6.2.-]
- 106424947: transcription initiation factor IIF subunit beta [K03139; EC 5.6.2.-]
- 106440338: general transcription factor IIF subunit 2 [K03139; EC 5.6.2.-]
- 106448498: general transcription factor IIF subunit 2 [K03139; EC 5.6.2.-]
- 106354485: general transcription and DNA repair factor IIH subunit TFB1-1 [K03141]
- 106393558: general transcription and DNA repair factor IIH subunit TFB1-1 isoform X1 [K03141]
- 125577212: general transcription factor IIH subunit 2 [K03142]
- 125591587: general transcription factor IIH subunit 2-like [K03142]
- 106351429: general transcription and DNA repair factor IIH subunit TFB4 [K03143]
- 106362001: general transcription and DNA repair factor IIH subunit TFB4 [K03143]
- 106427086: general transcription and DNA repair factor IIH subunit TFB4-like [K03143]
- 111198033: general transcription and DNA repair factor IIH subunit TFB4 isoform X1 [K03143]
- 106373094: general transcription and DNA repair factor IIH subunit TFB2 [K03144]
- 106437385: general transcription and DNA repair factor IIH subunit TFB2 [K03144]
- 106348680: cyclin-H1-1-like [K06634]
- 106407377: cyclin-H1-1 [K06634]
- 106436587: cyclin-H1-1 [K06634]
- 111200847: cyclin-H1-1-like [K06634]
- 111209445: cyclin-H1-1 [K06634]
- 125574906: cyclin-H1-1 isoform X1 [K06634]
- BNAA03G51060D (106356742): uncharacterized protein BNAA03G51060D [K10842]
- 106410552: uncharacterized protein LOC106410552 [K10842]
- BNAA08G12870D (106424110): uncharacterized protein BNAA08G12870D isoform X1 [K10842]
- 106453089: CDK-activating kinase assembly factor MAT1 isoform X1 [K10842]
- 106352717: general transcription and DNA repair factor IIH helicase subunit XPB1-like [K10843; EC 5.6.2.4]
- 106432918: general transcription and DNA repair factor IIH helicase subunit XPB1 [K10843; EC 5.6.2.4]
- 125607947: general transcription and DNA repair factor IIH helicase subunit XPB1-like [K10843; EC 5.6.2.4]
- 106401479: general transcription and DNA repair factor IIH helicase subunit XPD [K10844; EC 5.6.2.3]
- 106402169: general transcription and DNA repair factor IIH helicase subunit XPD-like [K10844; EC 5.6.2.3]
- 106382393: general transcription and DNA repair factor IIH subunit TFB5 [K10845]
- 106445585: general transcription and DNA repair factor IIH subunit TFB5 [K10845]
- 111206486: general transcription and DNA repair factor IIH subunit TFB5 [K10845]
- 111208717: general transcription and DNA repair factor IIH subunit TFB5-like [K10845]
- 111209460: general transcription and DNA repair factor IIH subunit TFB5-like [K10845]
- 106352363: transcription initiation factor TFIID subunit 8 [K14649]
- 106355877: transcription initiation factor TFIID subunit 8-like [K14649]
- 106364385: transcription initiation factor TFIID subunit 8 [K14649]
- 106367175: transcription initiation factor TFIID subunit 8 [K14649]
- 106368224: transcription initiation factor TFIID subunit 8-like [K14649]
- 106372166: transcription initiation factor TFIID subunit 8-like [K14649]
- 106401287: transcription initiation factor TFIID subunit 8 [K14649]
- 106424740: transcription initiation factor TFIID subunit 8-like [K14649]
- 106438920: uncharacterized protein LOC106438920 [K14649]
- 111215816: uncharacterized protein LOC111215816 [K14649]
- 125575569: uncharacterized protein LOC125575569 [K14649]
